Gut microbiome atlas model msp_0799: Streptomycin biosynthesis
Organism: unclassified Bacteroides (metagenomic species pangenome msp_0799)
7 reactions.
The model file names no subsystems; reactions are grouped by the subsystem or pathway that their identifiers have in BiGG, VMH, KEGG or MetaCyc, so a group may be only a fragment of its pathway.

1. ATP:D-glucose 6-phosphotransferase, EC 2.7.1.1, 2.7.1.2
   ATP + D-Glucose → ADP + D-glucose-6-phosphate  (cytosol)

2. myo-Inositol:NAD+ 2-oxidoreductase, EC 1.1.1.18
   NADH + H+ + 2-Inosose → NAD + L-Inositol  (cytosol)

3. 1D-myo-Inositol 3-phosphate phosphahydrolase, EC 3.1.3.25
   H2O + Inositol 3-phosphate → Phosphate + H+ + L-Inositol  (cytosol)

4. dTTP:alpha-D-glucose-1-phosphate thymidylyltransferase, EC 2.7.7.24, 2.7.7.33
   Glucose-1-phosphate + TTP ⇌ PPi + dTDPglucose  (cytosol)

5. dTDPglucose 4,6-hydro-lyase, EC 4.2.1.46
   dTDPglucose → H2O + dTDP-4-oxo-6-deoxy-D-glucose  (cytosol)

6. dTDP-4-dehydro-6-deoxy-D-glucose 3,5-epimerase, EC 5.1.3.13
   dTDP-4-oxo-6-deoxy-D-glucose ⇌ dTDP-4-oxo-L-rhamnose  (cytosol)

7. dTDP-6-deoxy-L-mannose:NADP+ 4-oxidoreductase, EC 1.1.1.133
   NADPH + H+ + dTDP-4-oxo-L-rhamnose → NADP + dTDP-rhamnose  (cytosol)